IMP biosynthesis via salvage pathway in Arthrobacter woluwensis

Class: Purine metabolism. Proteins placed by automatic annotation (unreviewed entries).

Sub-pathway: IMP from hypoxanthine
Step 1 of 1: hypoxanthine phosphoribosyltransferase (EC 2.4.2.8). Genes: SAMN04489745_0385 (A0A1H4JVW7)
  GMP + diphosphate = guanine + 5-phospho-alpha-D-ribose 1-diphosphate [RHEA:25424]
  IMP + diphosphate = hypoxanthine + 5-phospho-alpha-D-ribose 1-diphosphate [RHEA:17973]
